Disease: NEURODEVELOPMENTAL DISORDER WITH MICROCEPHALY AND STRUCTURAL BRAIN ANOMALIES
Species: Mus musculus
Database: Rat Genome Database disease ontology annotations
Identifier: DOID:9006351
Synonyms: NEDMIBA
Parent terms: is a microcephaly; is a Neurodevelopmental Disorders
Evidence codes: ISO sequence orthology

Genes annotated directly (1):
- Dync1i2 (dynein cytoplasmic 1 intermediate chain 2): ISO from OMIM; ISO from ClinVar PMID:25741868
